Organism: Xenorhabdus koppenhoeferi. Proteins placed by automatic annotation (unreviewed entries).

Sub-pathway: 1-deoxy-D-xylulose 5-phosphate from D-glyceraldehyde 3-phosphate and pyruvate
Step 1 of 1: 1-deoxy-D-xylulose-5-phosphate synthase (EC 2.2.1.7). Genes: dxs (SAMN05421784_10452, A0A1I7FIK3)
  D-glyceraldehyde 3-phosphate + pyruvate + H(+) = 1-deoxy-D-xylulose 5-phosphate + CO2 [RHEA:12605]

Pathway: 1-deoxy-D-xylulose 5-phosphate biosynthesis (metabolic intermediate biosynthesis) in Xenorhabdus koppenhoeferi.
